Pentose and glucuronate interconversion in Luteimicrobium subarcticum

Class: Carbohydrate metabolism. Proteins placed by automatic annotation (unreviewed entries).

Member: glucuronate isomerase (EC 5.3.1.12). Genes: CLV34_3089 (A0A2M8W1P6)
  D-glucuronate = D-fructuronate [RHEA:13049]
